Organism: Tripterygium wilfordii
Source: MapMan bin assignment (PLAZA 5.0)

Genes assigned to this bin (1):
- TWI56G0049

MapMan bin: Coenzyme metabolism > biotin biosynthesis > biotin:protein ligase
Identifier: 7.6.4
Parent bin: Coenzyme metabolism > biotin biosynthesis
